Organism: Dictyostelium discoideum

Inferred computationally, by protein orthology, from the curated human pathway; names of forms and residue numbers follow that pathway's proteins.

Steps:

1. ICMT:Zn2+ transfers CH3 from AdoMet to isoprenylated proteins
Reaction: SAM + S-FARN-Cys → S-FARN-CME + SAH
Location: cytosol
Enzyme or catalyst: ICMT:Zn2+ [endoplasmic reticulum membrane], protein C-terminal S-isoprenylcysteine carboxyl O-methyltransferase activity (EC 2.1.1.100)
Where:
  SAM = S-adenosyl-L-methionine zwitterion
  S-FARN-Cys = S-[(2E,6E)-farnesyl]-L-cysteine residue
  S-FARN-CME = S-[(2E,6E)-farnesyl]-L-cysteine methyl ester
  SAH = S-adenosyl-L-homocysteine zwitterion
  ICMT:Zn2+ = complex of ICMT (icmt-1), Zn2+
Evidence (PubMed): 24971579, 19158273, 25059662, 22195972

Participating genes (sub-pathways included) (25): DDB_G0272580, DDB_G0278373, DDB_G0292410, cinC, dhps, dohh-1, dph1, dph2, dph3, dph5, drg1, drg2, efbA, eif5a, icmt-1, jcdA, jcdB, jcdC, jcdD, jcdE, jcdF, jcdg, rpl27a, rpl8, rps6

Name of the pathway: Gamma carboxylation, hypusinylation, hydroxylation, and arylsulfatase activation
Reactome R-DDI-163841; GO: post-translational protein modification (GO:0043687)

Parent pathway: Post-translational protein modification
Child pathways:
- Protein hydroxylation
- Synthesis of diphthamide-EEF2
- Hypusinylation